One subsystem of AGORA2 Enterobacter cloacae ERR2221114, a genome-scale metabolic model of Enterobacter cloacae ERR2221114, version 2.01: 4 reactions and 1 gene.

reaction | equation | compartment | EC | gene rule | PMID
a-galactosidase (melibiose) | H2O + Melibiose -> D-Galactose + D-glucose | cytosol | 3.2.1.22 | ERR2221114.contigs.RAST.CDS.3393 | -
a-galactosidase (stachyose) | H2O + Stachyose <-> D-Galactose + Raffinose | cytosol | 3.2.1.22 | ERR2221114.contigs.RAST.CDS.3393 | -
Raffinose galactohydrolase | H2O + Raffinose -> D-Galactose + Sucrose | cytosol | 3.2.1.22 | ERR2221114.contigs.RAST.CDS.3393 | -
sucrose hydrolyzing enzyme | H2O + Sucrose -> D-Fructose + D-glucose | cytosol | 3.2.1.26 | - | -

Subsystem: Plant polysaccharide degradation